Tyrosine Biosynthesis (PW401695)

Organism: Grimontia hollisae CIP 101886
Category: Metabolic
Propagated by homology from PW000806

Description
Tyrosine is one of the amino acid used in protein synthesis. The tyrosine biosynthesis pathways is connected with the chorismate biosynthesis pathway. Chorismate biosynthesis produce the chorismate, which can further be converted to prephenate by T-protein. Combined with cofactor, NAD, prephenate has been further converted to 4-Hydroxyphenylpyruvic acid by T-protein with generated NADH and carbon dioxide. Tyrosine aminotransferase catalyzes 4-Hydroxyphenylpyruvic acid to tyrosine, and also converts glutamic acid to oxoglutaric acid. Tyrosine will be further catalyzed into various molecules such as 2-iminoacetate, p-Cresol, 5'Deoxyadenosine and L-Methionine; or it will be exported from cell via the lysine exporter.

Proteins
Membrane protein; Bifunctional chorismate mutase/prephenate dehydratase; Aminotransferase; S-(hydroxymethyl)glutathione dehydrogenase

Genes in the diagram
VHA_003016, VHA_000621, VHA_002949, VHA_000214, VHA_003480

Compounds and other labels in the diagram
2-iminoacetate; 4-Hydroxyphenylpyruvic acid; 5'-Deoxyadenosine; Carbon dioxide; Chorismate; Hydrogen Ion; L-Glutamic acid; L-Methionine; L-Tyrosine; NAD; NADH; NADP; NADPH; O-Phosphotyrosine; Oxoglutaric acid; p-Cresol; Phosphate; Prephenate; Protein; S-Adenosylmethionine; Thiazole; Water